# A0A0G2JU95
Organism: Rattus norvegicus (translated from human by orthology)
Identifier: A0A0G2JU95

Regulation collected from pathway and interaction resources:
- Binding partners, no direction known: A0A8I6A994 [BioGRID, HINT, HPRD; PMID 10748065, 11113462, 7721813, 11069905, 14638677, 9287354]; Hrc [HPRD, KEGG; PMID 11504710, 11741309, 12480542]; Ryr1 [BioGRID, HINT, HPRD, Lit-BM-17; PMID 14638677, 9890886, 10212196, 7721813, 10531621, 11069905, 9287354]